One subsystem of AGORA2 Pseudomonas fragi NBRC 3458, a genome-scale metabolic model of Pseudomonas fragi NBRC 3458, version 2.01: 9 reactions and 18 genes.
Reactions are grouped by the subsystem they have in other AGORA2 strains.

reaction | equation | compartment | EC | gene rule | PMID
Carbamoyl-Phosphate Synthase (Glutamine-Hydrolysing) | 2 ATP + L-glutamine + Water + Bicarbonate → 2 ADP + Carbamoyl phosphate + L-glutamate + 2 proton + hydrogenphosphate | cytoplasm | 6.3.5.5 | PFR01S_RS13835 and PFR01S_RS13840 | -
aspartate carbamoyltransferase | L-aspartate + Carbamoyl phosphate → N-Carbamoyl-L-aspartate + proton + hydrogenphosphate | cytoplasm | 2.1.3.2 | PFR01S_RS02645 | -
Dihydroorotase | (S)-dihydroorotate + Water ⇌ N-Carbamoyl-L-aspartate + proton | cytoplasm | 3.5.2.3 | PFR01S_RS02650 or PFR01S_RS17425 | -
CTP Synthase (Glutamine) | ATP + L-glutamine + Water + UTP → ADP + CTP + L-glutamate + 2 proton + hydrogenphosphate | cytoplasm | 6.3.4.2 | PFR01S_RS11985 | -
dihydoorotic acid dehydrogenase (quinone8) | (S)-dihydroorotate + Ubiquinone-8 → Orotate + Ubiquinol-8 | cytoplasm | 1.3.5.2 | PFR01S_RS18425 | -
Orotidine-5-phosphate pyrophosphate phosphoribosyltransferase | Orotate + 5-Phospho-alpha-D-ribose 1-diphosphate → Orotidine 5-phosphate + Diphosphate | cytoplasm | 2.4.2.10 | PFR01S_RS03510 | -
Orotidine-5-Phosphate Decarboxylase | proton + Orotidine 5-phosphate → Carbon dioxide + UMP | cytoplasm | 4.1.1.23 | PFR01S_RS16905 | -
dihydroorotic acid (menaquinone-8) | (S)-dihydroorotate + Menaquinone 8 → Menaquinol 8 + Orotate | cytoplasm | 1.3.5.2 | PFR01S_RS18425 | -
yUMP synthetase | alpha-D-Ribose 5-phosphate + uracil ⇌ Water + Pseudouridine 5-phosphate | cytoplasm | 4.2.1.70 | ((PFR01S_RS17830 or PFR01S_RS05485) and PFR01S_RS13760) or (PFR01S_RS20735 and PFR01S_RS03930 and PFR01S_RS12960 and PFR01S_RS16060 and PFR01S_RS12125 and PFR01S_RS09185) | -

Subsystem: Pyrimidine synthesis